Protein homeostasis > autophagy > phagophore expansion > membrane shuttling > ATG9-2-18 membrane-recruiting complex > component ATG9
Olea europaea, MapMan bin assignment (PLAZA 5.0)

Identifier: 19.3.3.5.1.1
Parent bin: Protein homeostasis > autophagy > phagophore expansion > membrane shuttling > ATG9-2-18 membrane-recruiting complex

Genes assigned to this bin (3):
- Oeu026512.1
- Oeu039681.1
- Oeu058816.4
